Acetyl-CoA biosynthesis in Desulfotomaculum nigrificans CO-1-SRB

Class: Metabolic intermediate biosynthesis. Proteins placed by automatic annotation (unreviewed entries).

Sub-pathway: acetyl-CoA from acetate
Step 1 of 2: acetate kinase (EC 2.7.2.1). Genes: ackA (Desca_1059, F6B325)
  acetate + ATP = acetyl phosphate + ADP [RHEA:11352]
